# Chromatin organisation > DNA methylation > RNA-directed DNA methylation (RdDM) pathway > RNA polymerase-IV/V auxiliary factor (RDM4)

Organism: Physcomitrium patens
Source: MapMan bin assignment (MapMan store resource 542)

Genes assigned to this bin (1):
- pp3c12_13690v3.1

Identifier: 12.5.1.5
Parent bin: Chromatin organisation > DNA methylation > RNA-directed DNA methylation (RdDM) pathway
